MapMan bin: Nucleotide metabolism > purines > catabolism > ureidoglycine aminohydrolase
Species: Coffea canephora
Database: MapMan bin assignment (PLAZA 5.0)
Identifier: 6.1.5.9
Parent bin: Nucleotide metabolism > purines > catabolism

Genes assigned to this bin (1):
- Cc08_g11330
